Entner-Doudoroff pathway in Caulobacter vibrioides CB15

Genome GCF_000006905.1 (Alphaproteobacteria); 1 of 1 orthologous groups present.

- Eda, 2-keto-3-deoxy-6-phosphogluconate aldolase (COG0800; EC 4.1.2.14): CC_RS04090 (WP_010918669.1, 202 aa), CC_RS07835 (WP_010919369.1, 224 aa)
